Organism: Sinorhizobium sojae CCBAU 05684. Proteins placed by automatic annotation (unreviewed entries).

Sub-pathway: sulfite from sulfate
Step 1 of 3: sulfate adenylyltransferase (EC 2.7.7.4). Genes: cysD (SJ05684_c05640, A0A249P7X8)
  sulfate + ATP + H(+) = adenosine 5'-phosphosulfate + diphosphate [RHEA:18133]
Step 1 of 3: sulfate adenylyltransferase (EC 2.7.7.4); adenylyl-sulfate kinase (EC 2.7.1.25). Genes: cysN (SJ05684_c05630, A0A249P8K0)
  sulfate + ATP + H(+) = adenosine 5'-phosphosulfate + diphosphate [RHEA:18133]
  adenosine 5'-phosphosulfate + ATP = 3'-phosphoadenylyl sulfate + ADP + H(+) [RHEA:24152]

Pathway: hydrogen sulfide biosynthesis (sulfur metabolism) in Sinorhizobium sojae CCBAU 05684.
